Ergothioneine biosynthesis in Nocardioides scoriae

Class: Amino-acid biosynthesis. Proteins placed by automatic annotation (unreviewed entries).

Member: glutamate--cysteine ligase (EC 6.3.2.2). Genes: egtA (SAMN04488570_1352, A0A1H1Q943)
  L-cysteine + L-glutamate + ATP = gamma-L-glutamyl-L-cysteine + ADP + phosphate + H(+) [RHEA:13285]
Member: L-histidine N(alpha)-methyltransferase (EC 2.1.1.44). Genes: egtD (SAMN04488570_1349, A0A1H1Q940)
  L-histidine + 3 S-adenosyl-L-methionine = hercynine + 3 S-adenosyl-L-homocysteine + 3 H(+) [RHEA:38471]
Member: gamma-glutamyl hercynylcysteine S-oxide synthase (EC 1.14.99.50). Genes: egtB (SAMN04488570_1351, A0A1H1Q9Q6)
  gamma-L-glutamyl-L-cysteine + hercynine + O2 = gamma-L-glutamyl-hercynylcysteine S-oxide + H2O [RHEA:42672]
Member: gamma-glutamyl hercynylcysteine S-oxide hydrolase (EC 3.5.1.118). Genes: egtC (SAMN04488570_1350, A0A1H1Q901)
  gamma-L-glutamyl-hercynylcysteine S-oxide + H2O = S-(hercyn-2-yl)-L-cysteine S-oxide + L-glutamate [RHEA:42684]
